A KEGG organism pathway
Organism: Hoylesella enoeca (Prokaryotes > Bacteria > Bacteroidota > Hoylesella)
Genes are placed on KEGG's reference pathway by orthology. The organism may not use every step.

Reaction sequence 1 (genes listed for only part of it)
1. Cob(II)yrinate a,c diamide => Adenosyl cobyrinate a,c diamide. 2 ATP + 2 Cob(II)yrinate a,c diamide + [Reduced NADPH---hemoprotein reductase] <=> 2 Triphosphate + 2 Adenosyl cobyrinate a,c diamide + [Oxidized NADPH---hemoprotein reductase] (R12184, EC 2.5.1.17). Catalysed by cob(I)alamin adenosyltransferase: AS203_10665.
2. Adenosyl cobyrinate a,c diamide => Adenosyl cobyrinate hexaamide. Reaction R05225. No gene is listed for this step.
3. Adenosyl cobyrinate hexaamide => Adenosyl cobinamide. Reaction R07302. No gene is listed for this step.
4. Adenosyl cobinamide => Adenosyl cobinamide phosphate. Adenosyl cobinamide + ATP <=> Adenosyl cobinamide phosphate + ADP (R05221, EC 2.7.1.156). Catalysed by adenosylcobinamide kinase / adenosylcobinamide-phosphate guanylyltransferase: AS203_09550. Alternatively: Adenosyl cobinamide + GTP <=> Adenosyl cobinamide phosphate + GDP (R06558, EC 2.7.1.156). Catalysed by adenosylcobinamide kinase / adenosylcobinamide-phosphate guanylyltransferase: AS203_09550.
5. Adenosyl cobinamide phosphate => Adenosine-GDP-cobinamide. Adenosyl cobinamide phosphate + GTP <=> Adenosine-GDP-cobinamide + Diphosphate (R05222, EC 2.7.7.62). Catalysed by adenosylcobinamide kinase / adenosylcobinamide-phosphate guanylyltransferase: AS203_09550.
6. New starting compound: Dimethylbenzimidazole => N1-(5-Phospho-alpha-D-ribosyl)-5,6-dimethylbenzimidazole. Nicotinate D-ribonucleotide + Dimethylbenzimidazole <=> Nicotinate + N1-(5-Phospho-alpha-D-ribosyl)-5,6-dimethylbenzimidazole + H+ (R04148, EC 2.4.2.21). Catalysed by nicotinate-nucleotide--dimethylbenzimidazole phosphoribosyltransferase: AS203_09545.
7. N1-(5-Phospho-alpha-D-ribosyl)-5,6-dimethylbenzimidazole => alpha-Ribazole. N1-(5-Phospho-alpha-D-ribosyl)-5,6-dimethylbenzimidazole + H2O <=> alpha-Ribazole + Orthophosphate (R04594, EC 3.1.3.73). Catalysed by alpha-ribazole phosphatase: AS203_09535.
8. Adenosine-GDP-cobinamide + alpha-Ribazole => Cobamide coenzyme. Cobamide coenzyme + GMP <=> Adenosine-GDP-cobinamide + alpha-Ribazole (R05223, EC 2.7.8.26). Catalysed by adenosylcobinamide-GDP ribazoletransferase: AS203_09540.

Further reactions
L-Glutamate => L-Glutamyl-tRNA(Glu). tRNA(Glu) + L-Glutamate + ATP <=> L-Glutamyl-tRNA(Glu) + Diphosphate + AMP (R05578, EC 6.1.1.17). Catalysed by glutamyl-tRNA synthetase: AS203_11220.
Hydroxymethylbilane => Uroporphyrinogen III. Hydroxymethylbilane <=> Uroporphyrinogen III + H2O (R03165, EC 4.2.1.75). Catalysed by uroporphyrinogen-III synthase: AS203_12155.
Protoporphyrinogen IX => Protoporphyrin. Protoporphyrinogen IX + 3 Oxygen <=> Protoporphyrin + 3 Hydrogen peroxide (R03222, EC 1.3.3.4). Catalysed by protoporphyrinogen/coproporphyrinogen III oxidase: AS203_10070.
Coproporphyrinogen III => Coproporphyrin III. Coproporphyrinogen III + 3 Oxygen <=> Coproporphyrin III + 3 Hydrogen peroxide (R04178, EC 1.3.3.15). Catalysed by protoporphyrinogen/coproporphyrinogen III oxidase: AS203_10070.
Cob(I)yrinate a,c diamide => Adenosyl cobyrinate a,c diamide. Cob(I)yrinate a,c diamide + ATP <=> Adenosyl cobyrinate a,c diamide + Triphosphate (R05220, EC 2.5.1.17). Catalysed by cob(I)alamin adenosyltransferase: AS203_10665.
Cob(I)alamin => Cobamide coenzyme. ATP + Cob(I)alamin <=> Triphosphate + Cobamide coenzyme (R01492, EC 2.5.1.17). Catalysed by cob(I)alamin adenosyltransferase: AS203_10665.
Cobinamide => Adenosyl cobinamide. ATP + Cobinamide <=> Triphosphate + Adenosyl cobinamide (R07268, EC 2.5.1.17). Catalysed by cob(I)alamin adenosyltransferase: AS203_10665.

The pathway described above: Porphyrin metabolism - Hoylesella enoeca
KEGG pathway peo00860
Class: Metabolism > Metabolism of cofactors and vitamins
